Pathway: Arginine and proline metabolism - Terribacillus sp. DMT04
KEGG pathway taid00330
Organism: Terribacillus sp. DMT04 (Prokaryotes > Bacteria > Bacilli > Terribacillus)
Derived from the reference map by orthology, which does not show that the pathway is active here.
Class: Metabolism > Amino acid metabolism

[Proline biosynthesis, glutamate => proline (module M00015, complete in this genome)]
Step 1: L-Glutamate => L-Glutamyl 5-phosphate. ATP + L-Glutamate <=> ADP + L-Glutamyl 5-phosphate (R00239, EC 2.7.2.11). Catalysed by glutamate 5-kinase: proB (KS242_08945), proB (KS242_17075).
Step 2: L-Glutamyl 5-phosphate => L-Glutamate 5-semialdehyde. L-Glutamate 5-semialdehyde + Orthophosphate + NADP+ <=> L-Glutamyl 5-phosphate + NADPH + H+ (R03313, EC 1.2.1.41). Catalysed by glutamate-5-semialdehyde dehydrogenase: KS242_17070.
Step 3: L-Glutamate 5-semialdehyde <=> (S)-1-Pyrroline-5-carboxylate. L-Glutamate 5-semialdehyde <=> (S)-1-Pyrroline-5-carboxylate + H2O (R03314). Non-enzymatic.
Step 4: (S)-1-Pyrroline-5-carboxylate <=> L-Proline. L-Proline + NADP+ <=> (S)-1-Pyrroline-5-carboxylate + NADPH + H+ (R01251, EC 1.5.1.2). Catalysed by pyrroline-5-carboxylate reductase: proC (KS242_00090), proC (KS242_17080).

[Polyamine biosynthesis, arginine => agmatine => putrescine => spermidine (module M00133, partly present)]
Step 1: L-Arginine => Agmatine. L-Arginine <=> Agmatine + CO2 (R00566, EC 4.1.1.19). Catalysed by arginine decarboxylase: KS242_07305.
Step 2: Agmatine => Putrescine. Reaction R01157. No gene is listed for this step.
Step 3: New starting compound: S-Adenosyl-L-methionine => S-Adenosylmethioninamine. S-Adenosyl-L-methionine + H+ <=> S-Adenosylmethioninamine + CO2 (R00178, EC 4.1.1.50). Catalysed by S-adenosylmethionine decarboxylase: speD (KS242_11675).
Step 4: S-Adenosylmethioninamine + Putrescine => Spermidine. S-Adenosylmethioninamine + Putrescine <=> 5'-Methylthioadenosine + Spermidine (R01920, EC 2.5.1.16). Catalysed by spermidine synthase: speE (KS242_14475), KS242_15340.

[Proline metabolism (module M00972, partly present)]
Step 1: L-Ornithine <=> L-Glutamate 5-semialdehyde. L-Ornithine + 2-Oxoglutarate <=> L-Glutamate 5-semialdehyde + L-Glutamate (R00667, EC 2.6.1.13). Catalysed by ornithine--oxo-acid transaminase: KS242_03805.
Step 2: L-Glutamate 5-semialdehyde <=> (S)-1-Pyrroline-5-carboxylate. L-Glutamate 5-semialdehyde <=> (S)-1-Pyrroline-5-carboxylate + H2O (R03314). Non-enzymatic.
Step 3: (S)-1-Pyrroline-5-carboxylate <=> L-Proline. L-Proline + NAD+ <=> (S)-1-Pyrroline-5-carboxylate + NADH + H+ (R01248, EC 1.5.1.2). Catalysed by pyrroline-5-carboxylate reductase: proC. Alternatively: Reaction R01251 (proC), as in step 4 of module M00015.
Step 4: L-Proline => (S)-1-Pyrroline-5-carboxylate. Reaction R01253. No gene is listed for this step.

[Further reactions]
N4-Acetylaminobutanal => 4-Acetamidobutanoate. N4-Acetylaminobutanal + NAD+ + H2O <=> 4-Acetamidobutanoate + NADH + H+ (R05050, EC 1.2.1.3). Catalysed by aldehyde dehydrogenase (NAD+): KS242_05160, KS242_15445.
L-Glutamate 5-semialdehyde => L-Glutamate. L-Glutamate 5-semialdehyde + NADP+ + H2O <=> L-Glutamate + NADPH + H+ (R13148, EC 1.2.1.88). Catalysed by 1-pyrroline-5-carboxylate dehydrogenase: pruA (KS242_13715).
N(omega)-Hydroxyarginine => Nitric oxide. 2 N(omega)-Hydroxyarginine + Reduced flavodoxin + 2 Oxygen <=> 2 L-Citrulline + 2 Nitric oxide + Oxidized flavodoxin + 2 H2O (R11713, EC 1.14.14.47). Catalysed by nitric-oxide synthase, bacterial: KS242_12610.
4-Guanidinobutanamide => 4-Guanidinobutanoate. 4-Guanidinobutanamide + H2O <=> 4-Guanidinobutanoate + Ammonia (R03180, EC 3.5.1.4). Catalysed by amidase: KS242_17185, KS242_14925.
L-Arginine => N(omega)-Hydroxyarginine. 2 L-Arginine + 2 Reduced flavodoxin + 2 Oxygen <=> 2 N(omega)-Hydroxyarginine + 2 Oxidized flavodoxin + 2 H2O (R11712, EC 1.14.14.47). Catalysed by nitric-oxide synthase, bacterial: KS242_12610.
Agmatine => N-Carbamoylputrescine. Agmatine + H2O <=> N-Carbamoylputrescine + Ammonia (R01416, EC 3.5.3.12). Catalysed by agmatine deiminase: KS242_15320.
N-Carbamoylputrescine => Putrescine. N-Carbamoylputrescine + H2O <=> Putrescine + CO2 + Ammonia (R01152, EC 3.5.1.53). Catalysed by N-carbamoylputrescine amidase: aguB (KS242_15315).
4-Aminobutyraldehyde => 4-Aminobutanoate. 4-Aminobutyraldehyde + NADP+ + H2O <=> 4-Aminobutanoate + NADPH + H+ (R01986, EC 1.2.1.3). Catalysed by aldehyde dehydrogenase (NAD+): KS242_05160, KS242_15445.
4-Aminobutyraldehyde => 4-Aminobutanoate. 4-Aminobutyraldehyde + NAD+ + H2O <=> 4-Aminobutanoate + NADH + H+ (R02549, EC 1.2.1.3). Catalysed by aldehyde dehydrogenase (NAD+): KS242_05160, KS242_15445.
Putrescine => N-Acetylputrescine. Acetyl-CoA + Putrescine <=> CoA + N-Acetylputrescine (R01154, EC 2.3.1.57). Catalysed by diamine N-acetyltransferase: KS242_04880.
Creatinine => N-Methylhydantoin. Creatinine + H2O <=> N-Methylhydantoin + Ammonia (R02922, EC 3.5.4.21). Catalysed by cytosine/creatinine deaminase: KS242_16100.
L-Glutamate 5-semialdehyde => L-Glutamate. L-Glutamate 5-semialdehyde + NAD+ + H2O <=> L-Glutamate + NADH + H+ (R00245, EC 1.2.1.88). Catalysed by 1-pyrroline-5-carboxylate dehydrogenase: pruA.
(S)-1-Pyrroline-5-carboxylate => L-Glutamate. (S)-1-Pyrroline-5-carboxylate + NAD+ + 2 H2O <=> L-Glutamate + NADH + H+ (R00707, EC 1.2.1.88). Catalysed by 1-pyrroline-5-carboxylate dehydrogenase: pruA.
L-1-Pyrroline-3-hydroxy-5-carboxylate => Hydroxyproline. Hydroxyproline + NAD+ <=> L-1-Pyrroline-3-hydroxy-5-carboxylate + NADH + H+ (R03291, EC 1.5.1.2). Catalysed by pyrroline-5-carboxylate reductase: proC.
L-1-Pyrroline-3-hydroxy-5-carboxylate => Hydroxyproline. Hydroxyproline + NADP+ <=> L-1-Pyrroline-3-hydroxy-5-carboxylate + NADPH + H+ (R03293, EC 1.5.1.2). Catalysed by pyrroline-5-carboxylate reductase: proC.
L-4-Hydroxyglutamate semialdehyde => L-erythro-4-Hydroxyglutamate. L-erythro-4-Hydroxyglutamate + NADH + H+ <=> L-4-Hydroxyglutamate semialdehyde + NAD+ + H2O (R05051, EC 1.2.1.88). Catalysed by 1-pyrroline-5-carboxylate dehydrogenase: pruA.
L-erythro-4-Hydroxyglutamate => (4R)-4-Hydroxy-2-oxoglutarate. D-Aspartate + (4R)-4-Hydroxy-2-oxoglutarate <=> Oxaloacetate + L-erythro-4-Hydroxyglutamate (R05053, EC 2.6.1.21). Catalysed by D-alanine transaminase: dat (KS242_05315).
L-1-Pyrroline-3-hydroxy-5-carboxylate => L-erythro-4-Hydroxyglutamate. L-1-Pyrroline-3-hydroxy-5-carboxylate + NAD+ + 2 H2O <=> L-erythro-4-Hydroxyglutamate + NADH + H+ (R04444, EC 1.2.1.88). Catalysed by 1-pyrroline-5-carboxylate dehydrogenase: pruA.
L-1-Pyrroline-3-hydroxy-5-carboxylate => L-erythro-4-Hydroxyglutamate. L-1-Pyrroline-3-hydroxy-5-carboxylate + NADP+ + 2 H2O <=> L-erythro-4-Hydroxyglutamate + NADPH + H+ (R04445, EC 1.2.1.88). Catalysed by 1-pyrroline-5-carboxylate dehydrogenase: pruA.
Peptide => L-Proline. Peptide + H2O <=> L-Proline + Peptide (R00135, EC 3.4.11.5). Catalysed by proline iminopeptidase: KS242_06495.

[Modules complete in this genome]
Proline biosynthesis, glutamate => proline (M00015)
